EMBL GEMs Parapedobacter luteus DSM 22899: Tyrosine, Tryptophan, and Phenylalanine Metabolism
Organism: Parapedobacter luteus DSM 22899
19 reactions and 23 genes.
The model file names no subsystems; reactions are grouped by the subsystem or pathway that their identifiers have in BiGG, VMH, KEGG or MetaCyc, so a group may be only a fragment of its pathway.

- D-Erythrose 4-phosphate + H2O + Phosphoenolpyruvate => 2-Dehydro-3-deoxy-D-arabino-heptonate 7-phosphate + Phosphate in the cytosol. 3-deoxy-D-arabino-heptulosonate 7-phosphate synthetase (EC 2.5.1.54), encoded by WP_079715425.1.
- 2-Dehydro-3-deoxy-D-arabino-heptonate 7-phosphate => 3-Dehydroquinate + Phosphate in the cytosol. 3-dehydroquinate synthase (EC 4.2.3.4), encoded by WP_079715256.1 or WP_079717779.1.
- 3-Dehydroquinate => 3-Dehydroshikimate + H2O in the cytosol. 3-dehydroquinate dehydratase, irreversible (EC 4.2.1.10), encoded by WP_079716648.1.
- 3-Dehydroshikimate + H+ + Nicotinamide adenine dinucleotide phosphate - reduced <=> Nicotinamide adenine dinucleotide phosphate + Shikimate in the cytosol. Shikimate dehydrogenase (EC 1.1.1.282), encoded by WP_079717092.1.
- ATP + Shikimate => ADP + H+ + Shikimate 5-phosphate in the cytosol. Shikimate kinase (EC 2.7.1.71), encoded by WP_079715682.1.
- Phosphoenolpyruvate + Shikimate 5-phosphate <=> 5-O-(1-Carboxyvinyl)-3-phosphoshikimate + Phosphate in the cytosol. 3-phosphoshikimate 1-carboxyvinyltransferase (EC 2.5.1.19), encoded by WP_079715424.1.
- 5-O-(1-Carboxyvinyl)-3-phosphoshikimate => Chorismate + Phosphate in the cytosol. Chorismate synthase (EC 4.2.3.5), encoded by WP_079715423.1.
- Chorismate + L-Glutamine => Anthranilate + L-Glutamate + H+ + Pyruvate in the cytosol. Anthranilate synthase (EC 4.1.3.27), encoded by WP_079716784.1 or WP_079717143.1 or (WP_079717142.1 and WP_079717143.1).
- Anthranilate + 5-Phospho-alpha-D-ribose 1-diphosphate => Diphosphate + N-(5-Phospho-D-ribosyl)anthranilate in the cytosol. Anthranilate phosphoribosyltransferase (EC 2.4.2.18), encoded by WP_079716784.1 or WP_079717143.1.
- N-(5-Phospho-D-ribosyl)anthranilate => 1-(2-Carboxyphenylamino)-1-deoxy-D-ribulose 5-phosphate in the cytosol. Phosphoribosylanthranilate isomerase (irreversible) (EC 5.3.1.24), encoded by WP_079716785.1.
- 1-(2-Carboxyphenylamino)-1-deoxy-D-ribulose 5-phosphate + H+ => C'-(3-Indolyl)-glycerol 3-phosphate + CO2 + H2O in the cytosol. Indole-3-glycerol-phosphate synthase (EC 4.1.1.48), encoded by WP_079717141.1.
- C'-(3-Indolyl)-glycerol 3-phosphate + L-Serine => Glyceraldehyde 3-phosphate + H2O + L-Tryptophan in the cytosol. Tryptophan synthase (indoleglycerol phosphate) (EC 4.2.1.20), encoded by WP_079716787.1 or (WP_079716786.1 and WP_079716787.1).
- C'-(3-Indolyl)-glycerol 3-phosphate => Glyceraldehyde 3-phosphate + Indole in the cytosol. Tryptophan synthase (indoleglycerol phosphate) (EC 4.2.1.20), encoded by WP_079716787.1.
- Indole + L-Serine => H2O + L-Tryptophan in the cytosol. Tryptophan synthase (indole) (EC 4.2.1.20), encoded by WP_079716786.1.
- 2-Oxoglutarate + L-Phenylalanine <=> L-Glutamate + Phenylpyruvate in the cytosol. Phenylalanine transaminase (EC 2.6.1.9), encoded by WP_079714760.1 or WP_079715401.1 or WP_079715521.1 or WP_079718308.1 or WP_079718360.1 or WP_079718495.1.
- 2-Oxoglutarate + L-Tyrosine <=> 3-(4-Hydroxyphenyl)pyruvate + L-Glutamate in the cytosol. Tyrosine transaminase (EC 2.6.1.1, 2.6.1.5, 2.6.1.57), encoded by WP_079714760.1 or WP_079718308.1 or WP_079718360.1 or WP_079718495.1.
- Chorismate => Prephenate in the cytosol. Chorismate mutase (EC 5.4.99.5), encoded by WP_079715425.1 or WP_079715426.1.
- Nicotinamide adenine dinucleotide + Prephenate => 3-(4-Hydroxyphenyl)pyruvate + CO2 + Nicotinamide adenine dinucleotide - reduced in the cytosol. Prephenate dehydrogenase (EC 1.3.1.12), encoded by WP_079718309.1.
- H+ + Prephenate => CO2 + H2O + Phenylpyruvate in the cytosol. Prephenate dehydratase (EC 4.2.1.91), encoded by WP_079715426.1.